Organism: Trifolium pratense
Source: RedcloverCyc enzyme list, placed on PMN pathways by enzyme name (computationally predicted pathway/genome database)

Steps:
1. L-aspartate + ATP => L-aspartyl-4-phosphate + ADP (EC 2.7.2.4)
   enzyme: aspartate kinase, encoded by TP57577_TGAC_V2_GENE36674, TP57577_TGAC_V2_GENE30756, TP57577_TGAC_V2_GENE17455, TP57577_TGAC_V2_GENE11916, TP57577_TGAC_V2_GENE17482
2. L-aspartyl-4-phosphate + NADPH + H+ <=> L-aspartate 4-semialdehyde + phosphate + NADP+ (EC 1.2.1.11)
   enzyme: aspartate-semialdehyde dehydrogenase, encoded by TP57577_TGAC_V2_GENE19271
3. pyruvate + L-aspartate 4-semialdehyde => (2S,4S)-4-hydroxy-2,3,4,5-tetrahydrodipicolinate + H2O + H+ (EC 4.3.3.7)
   enzyme: 4-hydroxy-tetrahydrodipicolinate synthase, encoded by TP57577_TGAC_V2_GENE22338, TP57577_TGAC_V2_GENE26912, TP57577_TGAC_V2_GENE17479, TP57577_TGAC_V2_GENE17473
4. (2S,4S)-4-hydroxy-2,3,4,5-tetrahydrodipicolinate + NAD(P)H + H+ => (S)-2,3,4,5-tetrahydrodipicolinate + NAD(P)+ + H2O (EC 1.17.1.8)
   enzyme: 4-hydroxy-tetrahydrodipicolinate reductase, encoded by TP57577_TGAC_V2_GENE5068, TP57577_TGAC_V2_GENE17430
5. (S)-2,3,4,5-tetrahydrodipicolinate + L-glutamate + H2O + H+ <=> L,L-diaminopimelate + 2-oxoglutarate (EC 2.6.1.83)
   enzyme: L,L-diaminopimelate aminotransferase, encoded by TP57577_TGAC_V2_GENE11450, TP57577_TGAC_V2_GENE22132, TP57577_TGAC_V2_GENE16911, TP57577_TGAC_V2_GENE13611, TP57577_TGAC_V2_GENE31869
6. L,L-diaminopimelate => meso-diaminopimelate (EC 5.1.1.7)
   enzyme: diaminopimelate epimerase, encoded by TP57577_TGAC_V2_GENE21455
7. meso-diaminopimelate + H+ => L-lysine + CO2 (EC 4.1.1.20)
   enzyme: diaminopimelate decarboxylase, encoded by TP57577_TGAC_V2_GENE8954, TP57577_TGAC_V2_GENE10514

Genes (20): TP57577_TGAC_V2_GENE36674, TP57577_TGAC_V2_GENE30756, TP57577_TGAC_V2_GENE17455, TP57577_TGAC_V2_GENE11916, TP57577_TGAC_V2_GENE17482, TP57577_TGAC_V2_GENE19271, TP57577_TGAC_V2_GENE22338, TP57577_TGAC_V2_GENE26912, TP57577_TGAC_V2_GENE17479, TP57577_TGAC_V2_GENE17473, TP57577_TGAC_V2_GENE5068, TP57577_TGAC_V2_GENE17430, TP57577_TGAC_V2_GENE11450, TP57577_TGAC_V2_GENE22132, TP57577_TGAC_V2_GENE16911, TP57577_TGAC_V2_GENE13611, TP57577_TGAC_V2_GENE31869, TP57577_TGAC_V2_GENE21455, TP57577_TGAC_V2_GENE8954, TP57577_TGAC_V2_GENE10514

This is the pathway L-lysine biosynthesis VI

Identifier: PWY-5097
Pathway class: L-lysine Biosynthesis
Part of: superpathway of L-lysine, L-threonine and L-methionine biosynthesis II
Evidence in the reference record: computational

Summary (from the reference record of this pathway):
Lysine biosynthesis in plants was thought to be identical to the prokaryotic DAP (diaminopimelate) pathway that uses N-succinylated intermediates [PMID 15652176] (See L-lysine biosynthesis I in MetaCyc). However the Arabidopsis genome does not contain a tetrahydrodipicolinate succinylase homolog catalyzing reaction EC 2.3.1.117. Further more, the Arabidopsis homologs of N-succinyldiaminopimelate-aminotransferase and N-succinyl-L-diaminopimelate desuccinylase, catalyzing the consequent steps 2.6.1.17 and 3.5.1.18, respectively, are not likely to function in lysine biosynthesis[PMID 15652176]. It suggested that plants may synthesize lysine via an enzyme that by pass the three reactions by directly converting tetrahydrodipicolinate to L,L-diaminopimelate. An recent article by Hudson and colleagues [PMID 16361515] indeed demonstrated that Arabidopsis has an functional L,L-diaminopimelate aminotransferase that fulfills the catalytic activity. In addition, this enzymatic activity was detected in several other plant species including soybean, spinach, and moss (P. patens) [PMID 16361515]. The Arabidopsis enzyme catalyzes a reversible reaction. Although the forward reaction towards lysine biosynthesis is unfavorable, the enzyme was shown to be involved in lysine biosynthesis under physiological conditions by functional complementation of the E.coli lysine biosynthesis double mutant of dapD and dapE. The first committed enzyme of lysine biosynthesis, dihydrodipicolinate synthase, is feedback regulated by lysine[PMID 8000011]. Its catalyzed reaction is the rate-limiting step for lysine biosynthesis. L,L-diaminopimelate aminotransferase may impose another regulation point of lysine biosynthesis. Using maize cultured embryo cells, it was shown that the overall rate of lysine synthesis is in the same range of the forward reaction catalyzed by L,L-diaminopimelate aminotransferase [PMID 16361515]. Lysine biosynthesis occurs within chloroplasts. No evidence exists for extra plastidic location of the pathway [PMID 15652176]. General Background Several pathways have been recognized in bacteria, most algae, fungi and higher plants for the biosynthesis of lysine. They are divided into two groups - the diaminopimelate (DAP) pathways, and the L-2-aminoadipate (AAA) pathways. In the pathways that belong to the DAP group, lysine is produced from aspartate (along with methionine, threonine and isoleucine). All of these pathways share the upper segments, which include the four steps required for conversion of L-aspartate to (S)-2,3,4,5-tetrahydrodipicolinate. They also share the last step, which is the conversion of the intermediate meso-diaminopimelate (D,L-DAP, or meso-DAP) to lysine. However, these pathways differ in the routes leading from (S)-2,3,4,5-tetrahydrodipicolinate to meso-diaminopimelate. The four variations include: (I) the succinylase variant (see L-lysine biosynthesis I), which involves succinylated intermediates. In this route (S)-2,3,4,5-tetrahydrodipicolinate is coverted to meso-diaminopimelate in four enzymatic steps. (II) the acetylase variant (see L-lysine biosynthesis II), which involves acetylated intermediates. This route also involves four enzymatic steps for the conversion of (S)-2,3,4,5-tetrahydrodipicolinate to meso-diaminopimelate. (III) the dehydrogenase variant (see L-lysine biosynthesis III), in which (S)-2,3,4,5-tetrahydrodipicolinate is converted to meso-diaminopimelate in a single enzymatic step. (IV) the diaminopimelate-aminotransferase variant (see L-lysine biosynthesis VI), in which (S)-2,3,4,5-tetrahydrodipicolinate is converted to meso-diaminopimelate in two steps. (VI) the L,L-diaminopimelate aminotransferase variant (this pathway), in which (S)-2,3,4,5-tetrahydrodipicolinate is converted to L,L-diaminopimelate in a single step. In addition to lysine, the pathways in this group also produce meso-DAP, which is an important metabolite on its own (for example, as a constituent of bacterial cell wall peptidoglycan). The two other pathways belong to the L-2-aminoadipate group. They are found in organisms that have no requirement for meso-DAP, as it is not a component of their cell walls. These pathways also share the first segments, leading to the synthesis of the intermediate α-aminoadipate. However, in yeast and fungi, as well as Euglena, the pathway continues with the key enzyme α-aminoadipate reductase, leading to the intermediate saccharopine (see L-lysine biosynthesis IV), while in prokaryotes the pathway continues in a path similar to bacterial arginine biosynthesis (see L-lysine biosynthesis V). Most of the bacteria which have been investigated in detail appear to utilize only one of these pathways [PMID 1906065]. A few exceptions include Paenibacillus macerans, in which variants (II) and (III) seem to coexist, and Corynebacterium glutamicum, in which variant (I) and (III) coexist [PMID 1906065]. Lysine is one of the 10 essential amino acids that mammals are unable to synthesize, and must therefore acquire in their diets.
